Gut microbiome atlas model msp_1996: Ubiquinone and other terpenoid-quinone biosynthesis
Organism: unclassified Candidatus Gastranaerophilales (metagenomic species pangenome msp_1996)
4 reactions.
The model file names no subsystems; reactions are grouped by the subsystem or pathway that their identifiers have in BiGG, VMH, KEGG or MetaCyc, so a group may be only a fragment of its pathway.

reaction | equation | compartment | EC | gene rule | PMID
rxn03397 | S-Adenosyl-L-methionine + 2-Octaprenyl-6-methoxy-1,4-benzoquinone -> S-Adenosyl-homocysteine + H+ + 2-Octaprenyl-3-methyl-6-methoxy-1,4-benzoquinone | cytosol | 2.1.1.- | - | -
rxn04673 | 1-4-Dihydroxy-2-naphthoate + Phytyl diphosphate -> CO2 + PPi + H+ + Demethylphylloquinone | cytosol | 2.5.1.- | - | -
rxn04674 | S-Adenosyl-L-methionine + Demethylphylloquinone -> S-Adenosyl-homocysteine + H+ + Vitamin K1 | cytosol | 2.1.1.- | - | -
rxn06831: s-adenosylmethione:2-demethylmenaquinol methyltransferase | S-Adenosyl-L-methionine + H+ + 2dmmq7 -> S-Adenosyl-homocysteine + mql7 | cytosol | 2.1.1.- | - | -